Complex: Predicted complex CHST11-SCN4A
Organism: Homo sapiens
Complex Portal accession: CPX-11460

Components:
- SCN4A (Sodium channel protein type 4 subunit alpha, UniProt P35499)
- CHST11 (Carbohydrate sulfotransferase 11, UniProt Q9NPF2)

hu.MAP: huMAP3_09334.1
Evidence: machine learning method evidence used in automatic assertion (ECO:0008004)